A KEGG organism pathway
Organism: Paenisporosarcina antarctica (Prokaryotes > Bacteria > Bacilli > Paenisporosarcina)
Derived from the reference map by orthology, which does not show that the pathway is active here.

[Reactions]
* 5-Oxopentanoate <=> Glutarate. 5-Oxopentanoate + NAD+ + H2O <=> Glutarate + NADH + H+ (R02401, EC 1.2.1.20). Catalysed by succinate-semialdehyde dehydrogenase / glutarate-semialdehyde dehydrogenase: E2636_09155.
* Glutarate + 2-Oxoglutarate => (S)-2-Hydroxyglutarate + Succinate. Glutarate + 2-Oxoglutarate + Oxygen <=> (S)-2-Hydroxyglutarate + Succinate + CO2 (R12216, EC 1.14.11.64). Catalysed by glutarate dioxygenase: csiD (E2636_12560).
* (S)-2-Hydroxyglutarate => 2-Oxoglutarate. (S)-2-Hydroxyglutarate + Quinone <=> 2-Oxoglutarate + Hydroquinone (R12217, EC 1.1.5.13). Catalysed by (S)-2-hydroxyglutarate dehydrogenase: lhgO (E2636_12550).
* Crotonoyl-CoA => (S)-3-Hydroxybutanoyl-CoA. (S)-3-Hydroxybutanoyl-CoA <=> Crotonoyl-CoA + H2O (R03026, EC 4.2.1.17). Catalysed by enoyl-CoA hydratase: E2636_08250.
* Acetoacetyl-CoA => Acetyl-CoA. 2 Acetyl-CoA <=> CoA + Acetoacetyl-CoA (R00238, EC 2.3.1.9). Catalysed by acetyl-CoA C-acetyltransferase: E2636_00305, E2636_03645, E2636_09705, E2636_13620, E2636_15700.
* L-Lysine <=> D-Lysine (R00460, EC 5.1.1.10). Catalysed by amino-acid racemase: E2636_02755.
* [Dihydrolipoyllysine-residue succinyltransferase] S-glutaryldihydrolipoyllysine => Glutaryl-CoA. Glutaryl-CoA + Enzyme N6-(dihydrolipoyl)lysine <=> CoA + [Dihydrolipoyllysine-residue succinyltransferase] S-glutaryldihydrolipoyllysine (R02571, EC 2.3.1.61). Catalysed by 2-oxoglutarate dehydrogenase E2 component (dihydrolipoamide succinyltransferase): odhB (E2636_08475).
* Enzyme N6-(dihydrolipoyl)lysine => Enzyme N6-(lipoyl)lysine. Enzyme N6-(dihydrolipoyl)lysine + NAD+ <=> Enzyme N6-(lipoyl)lysine + NADH + H+ (R07618, EC 1.8.1.4). Catalysed by dihydrolipoyl dehydrogenase: lpdA (E2636_07350), E2636_08180, lpdA (E2636_10790).
* D-Lysine <=> 6-Amino-2-oxohexanoate. D-Lysine + 2-Oxo acid <=> 6-Amino-2-oxohexanoate + D-Amino acid (R02851, EC 2.6.1.21). Catalysed by D-alanine transaminase: dat (E2636_05595).
* 4-Trimethylammoniobutanal => 4-Trimethylammoniobutanoate. 4-Trimethylammoniobutanal + NAD+ + H2O <=> 4-Trimethylammoniobutanoate + NADH + H+ (R03283, EC 1.2.1.3). Catalysed by aldehyde dehydrogenase (NAD+): E2636_08240, E2636_11065.

[Other genes on the map]
* E2636_15710: CoA transferase subunit
* E2636_15705: 3-oxoacid CoA-transferase subunit

Name of this pathway: Lysine degradation - Paenisporosarcina antarctica
KEGG pathway panc00310
Class: Metabolism > Amino acid metabolism
